Organism: Cytospora schulzeri. Proteins placed by automatic annotation (unreviewed entries).

Member: 2-(3-amino-3-carboxypropyl)histidine synthase (EC 2.5.1.108). Genes: VMCG_07478 (A0A423W1M4)
  L-histidyl-[translation elongation factor 2] + S-adenosyl-L-methionine = 2-[(3S)-amino-3-carboxypropyl]-L-histidyl-[translation elongation factor 2] + S-methyl-5'-thioadenosine + H(+) [RHEA:36783]
Member: diphthine methyl ester synthase (EC 2.1.1.314). Genes: VMCG_05018 (A0A423WM23)
  2-[(3S)-amino-3-carboxypropyl]-L-histidyl-[translation elongation factor 2] + 4 S-adenosyl-L-methionine = diphthine methyl ester-[translation elongation factor 2] + 4 S-adenosyl-L-homocysteine + 3 H(+) [RHEA:42652]
Member. Genes: VMCG_04242 (A0A423WSX9)
  2 [3Fe-4S](0)-[protein] + 2 Fe(2+)-[Dph3] + NADH = 2 [4Fe-4S](1+)-[protein] + 2 [Dph3] + NAD(+) + H(+) [RHEA:71239]
  [3Fe-4S](1+)-[protein] + Fe(2+)-[Dph3] = [3Fe-4S](0)-[protein] + Fe(3+)-[Dph3] [RHEA:71235]
Other members. Genes: VMCG_08625 (A0A423VT62), VMCG_01243 (A0A423X5R1)

Pathway: peptidyl-diphthamide biosynthesis (protein modification) in Cytospora schulzeri.
